L-cysteine biosynthesis in Amedibacillus dolichus

Class: Amino-acid biosynthesis. Proteins placed by automatic annotation (unreviewed entries).

Sub-pathway: L-cysteine from L-serine
Step 1 of 2: serine O-acetyltransferase (EC 2.3.1.30). Genes: cysE (DWZ83_03875, A0A415PKS6)
  L-serine + acetyl-CoA = O-acetyl-L-serine + CoA [RHEA:24560]
